Pathway: Glutathione metabolism - Flagellimonas rhodophyticola
KEGG pathway frh00480
Organism: Flagellimonas rhodophyticola (Prokaryotes > Bacteria > Bacteroidota > Flagellimonas)
The steps and any description are KEGG's general ones. This genome's genes are matched to them by orthology.
Only part of this genome's gene assignments is listed here.
Class: Metabolism > Metabolism of other amino acids

Reactions:
NADP+ => NADPH. 6-Phospho-D-gluconate + NADP+ <=> D-Ribulose 5-phosphate + CO2 + NADPH + H+ (R01528, EC 1.1.1.44). Catalysed by 6-phosphogluconate dehydrogenase: gndA (ACOKFG_13570).
